Phosphatidylserine biosynthesis in Dasyornis broadbenti

Class: Phospholipid metabolism. Proteins placed by automatic annotation (unreviewed entries).

Member: L-serine-phosphatidylethanolamine phosphatidyltransferase (EC 2.7.8.29). Genes: Ptdss1_1 (DASBRO_R05221, A0A7K6I2J0)
  a 1,2-diacyl-sn-glycero-3-phosphoethanolamine + L-serine = a 1,2-diacyl-sn-glycero-3-phospho-L-serine + ethanolamine [RHEA:27606]
  1-octadecanoyl-2-(5Z,8Z,11Z,14Z)-eicosatetraenoyl-sn-glycero-3-phosphoethanolamine + L-serine = 1-octadecanoyl-2-(5Z,8Z,11Z,14Z)-eicosatetraenoyl-sn-glycero-3-phosphoserine + ethanolamine [RHEA:41500]
  1-hexadecanoyl-2-(9Z-octadecenoyl)-sn-glycero-3-phosphoethanolamine + L-serine = 1-hexadecanoyl-2-(9Z-octadecenoyl)-sn-glycero-3-phospho-L-serine + ethanolamine [RHEA:41484]
  1-(1Z-octadecenyl)-2-(9Z-octadecenoyl)-sn-glycero-3-phosphoethanolamine + L-serine = 1-(1Z-octadecenyl)-2-(9Z-octadecenoyl)-sn-glycero-3-phospho-L-serine + ethanolamine [RHEA:41600]
  1-octadecanoyl-2-(9Z-octadecenoyl)-sn-glycero-3-phosphoethanolamine + L-serine = 1-octadecanoyl-2-(9Z-octadecenoyl)-sn-glycero-3-phospho-L-serine + ethanolamine [RHEA:40795]
  1-hexadecanoyl-2-(4Z,7Z,10Z,13Z,16Z,19Z-docosahexaenoyl)-sn-glycero-3-phosphoethanolamine + L-serine = 1-hexadecanoyl-2-(4Z,7Z,10Z,13Z,16Z,19Z-docosahexaenoyl)-sn-glycero-3-phosphoserine + ethanolamine [RHEA:41488]
  1-(1Z-octadecenyl)-2-(4Z,7Z,10Z,13Z,16Z,19Z-docosahexaenoyl)-sn-glycero-3-phosphoethanolamine + L-serine = 1-(1Z-octadecenyl)-2-(4Z,7Z,10Z,13Z,16Z,19Z-docosahexaenoyl)-sn-glycero-3-phospho-L-serine + ethanolamine [RHEA:41496]
  1-(1Z-octadecenyl)-2-(5Z,8Z,11Z,14Z- eicosatetraenoyl)-sn-glycero-3-phosphoethanolamine + L-serine = 1-(1Z-octadecenyl)-2-(5Z,8Z,11Z,14Z-eicosatetraenoyl)-sn-glycero-3-phospho-L-serine + ethanolamine [RHEA:41604]
  1-octadecanoyl-2-(4Z,7Z,10Z,13Z,16Z,19Z-docosahexaenoyl)-sn-glycero-3-phosphoethanolamine + L-serine = 1-octadecanoyl-2-(4Z,7Z,10Z,13Z,16Z,19Z-docosahexaenoyl)-sn-glycero-3-phosphoserine + ethanolamine [RHEA:41492]
Member: L-serine-phosphatidylethanolamine phosphatidyltransferase (EC 2.7.8.29). Genes: Ptdss1_0 (DASBRO_R11708, A0A7K6HHX2)
  a 1,2-diacyl-sn-glycero-3-phosphoethanolamine + L-serine = a 1,2-diacyl-sn-glycero-3-phospho-L-serine + ethanolamine [RHEA:27606]
  a 1,2-diacyl-sn-glycero-3-phosphocholine + L-serine = a 1,2-diacyl-sn-glycero-3-phospho-L-serine + choline [RHEA:45088]
